Organism: Micromonospora mirobrigensis. Proteins placed by automatic annotation (unreviewed entries).

Sub-pathway: XMP from IMP
Step 1 of 1: IMP dehydrogenase (EC 1.1.1.205). Genes: guaB (GA0070564_103500, A0A1C4Y2K2)
  IMP + NAD(+) + H2O = XMP + NADH + H(+) [RHEA:11708]

Pathway: XMP biosynthesis via de novo pathway (purine metabolism) in Micromonospora mirobrigensis.
